A KEGG organism pathway
Organism: Magnolia sinica (Eukaryotes > Plants > other Core angiosperms > Magnolia family)
Genes are placed on KEGG's reference pathway by orthology. The organism may not use every step.

## Reactions
* 5-Carboxy-2-pentenoyl-CoA => (3S)-3-Hydroxyadipyl-CoA. 5-Carboxy-2-pentenoyl-CoA + H2O <=> (3S)-3-Hydroxyadipyl-CoA (R06942, EC 4.2.1.17). Catalysed by enoyl-CoA hydratase: 131230333.
* (3S)-3-Hydroxyadipyl-CoA => 3-Oxoadipyl-CoA. (3S)-3-Hydroxyadipyl-CoA + NAD+ <=> 3-Oxoadipyl-CoA + NADH + H+ (R06941, EC 1.1.1.157). Catalysed by 3-hydroxybutyryl-CoA dehydrogenase: 131251227.
* Phenyllactate <=> Phenylpyruvate. Phenyllactate + NAD+ <=> Phenylpyruvate + NADH + H+ (R01370, EC 1.1.1.237). Catalysed by hydroxyphenylpyruvate reductase: 131249106.
* Phenylpyruvate <=> L-Phenylalanine. L-Phenylalanine + 2-Oxoglutarate <=> Phenylpyruvate + L-Glutamate (R00694, EC 2.6.1.1, 2.6.1.5, 2.6.1.9). Catalysed by aspartate aminotransferase, chloroplastic: 131257016; tyrosine aminotransferase: 131241143, 131245251, 131245252, 131245253; histidinol-phosphate aminotransferase: 131234788; aspartate aminotransferase, cytoplasmic: 131256952; aspartate aminotransferase, mitochondrial: 131240976; bifunctional aspartate aminotransferase and glutamate/aspartate-prephenate aminotransferase: 131232763.
* Phenylpyruvate => 2-Hydroxyphenylacetate. Phenylpyruvate + Oxygen <=> 2-Hydroxyphenylacetate + CO2 (R01372, EC 1.13.11.27). Catalysed by 4-hydroxyphenylpyruvate dioxygenase: 131220954.
* Phenylpyruvate <=> 2-Hydroxy-3-phenylpropenoate (R01378, EC 5.3.2.1). Catalysed by phenylpyruvate tautomerase: 131217280.
* 2-Phenylacetamide => Phenylacetic acid. 2-Phenylacetamide + H2O <=> Phenylacetic acid + Ammonia (R02540, EC 3.5.1.4). Catalysed by amidase: 131237290, 131237291, 131226513, 131231722.
* L-Phenylalanine => trans-Cinnamate. L-Phenylalanine <=> trans-Cinnamate + Ammonia (R00697, EC 4.3.1.24). Catalysed by phenylalanine ammonia-lyase: 131220948, 131220950, 131220951, 131220952, 131236916, 131227149, 131240365, 131245919.
* L-Phenylalanine => Phenethylamine. L-Phenylalanine <=> Phenethylamine + CO2 (R00699, EC 4.1.1.28). Catalysed by aromatic-L-amino-acid/L-tryptophan decarboxylase: 131220401, 131220753, 131237178, 131243410, 131243583, 131244384, 131245748.
* Phenethylamine <=> Phenylacetaldehyde. Phenethylamine + Oxygen + H2O <=> Phenylacetaldehyde + Ammonia + Hydrogen peroxide (R02613, EC 1.4.3.21). Catalysed by primary-amine oxidase: 131239802, 131232787, 131234036.
* Phenyllactate <=> Phenylpyruvate. Phenyllactate + NADP+ <=> Phenylpyruvate + NADPH + H+ (R01371, EC 1.1.1.237). Catalysed by hydroxyphenylpyruvate reductase: 131249106.

Name of this pathway: Phenylalanine metabolism - Magnolia sinica
KEGG pathway msin00360
Class: Metabolism > Amino acid metabolism
